A KEGG organism pathway
Organism: Microvirga terrae (Prokaryotes > Bacteria > Alphaproteobacteria > Microvirga)
The steps and any description are KEGG's general ones. This genome's genes are matched to them by orthology.

Reaction sequence 1:
Step 1: Acetyl-CoA + Oxaloacetate <=> Citrate. Citrate + CoA <=> Acetyl-CoA + H2O + Oxaloacetate (R00351, EC 2.3.3.1). Catalysed by citrate synthase: HPT29_018900, HPT29_018905, gltA (HPT29_012850).
Step 2: Citrate <=> cis-Aconitate. Citrate <=> cis-Aconitate + H2O (R01325, EC 4.2.1.3). Catalysed by aconitate hydratase: acnA (HPT29_000705), acnA (HPT29_001335).
Step 3: cis-Aconitate <=> Isocitrate. Isocitrate <=> cis-Aconitate + H2O (R01900, EC 4.2.1.3). Catalysed by aconitate hydratase: acnA.
Step 4: Isocitrate => Glyoxylate. Isocitrate <=> Succinate + Glyoxylate (R00479, EC 4.1.3.1). Catalysed by isocitrate/methylisocitrate lyase: aceA (HPT29_002035).
Step 5: Acetyl-CoA + Glyoxylate <=> (S)-Malate. (S)-Malate + CoA <=> Acetyl-CoA + H2O + Glyoxylate (R00472, EC 2.3.3.9). Catalysed by malate synthase: HPT29_005410.
Step 6: (S)-Malate <=> Oxaloacetate. (S)-Malate + NAD+ <=> Oxaloacetate + NADH + H+ (R00342, EC 1.1.1.37). Catalysed by malate dehydrogenase: mdh (HPT29_002340).

Reaction sequence 2:
Step 1: Propanoyl-CoA => (S)-Methylmalonyl-CoA. ATP + Propanoyl-CoA + HCO3- <=> ADP + Orthophosphate + (S)-Methylmalonyl-CoA (R01859, EC 6.4.1.3). Catalysed by propionyl-CoA carboxylase alpha subunit: HPT29_009470; propionyl-CoA carboxylase beta subunit: HPT29_009435.
Step 2: (S)-Methylmalonyl-CoA => (R)-Methylmalonyl-CoA. (R)-Methylmalonyl-CoA <=> (S)-Methylmalonyl-CoA (R02765, EC 5.1.99.1). Catalysed by methylmalonyl-CoA/ethylmalonyl-CoA epimerase: mce (HPT29_012745).
Step 3: (R)-Methylmalonyl-CoA <=> Succinyl-CoA (R00833, EC 5.4.99.2). Catalysed by methylmalonyl-CoA mutase: HPT29_017535, scpA (HPT29_017545).

Further reactions:
- Acetyl-CoA => Acetoacetyl-CoA. 2 Acetyl-CoA <=> CoA + Acetoacetyl-CoA (R00238, EC 2.3.1.9). Catalysed by acetyl-CoA C-acetyltransferase: HPT29_020995, HPT29_002495, HPT29_003175.
- Acetoacetyl-CoA => (R)-3-Hydroxybutanoyl-CoA. (R)-3-Hydroxybutanoyl-CoA + NADP+ <=> Acetoacetyl-CoA + NADPH + H+ (R01977, EC 1.1.1.36). Catalysed by acetoacetyl-CoA reductase: phbB (HPT29_003170).
- (2S)-Ethylmalonyl-CoA <=> (2R)-Ethylmalonyl-CoA (R09979, EC 5.1.99.1). Catalysed by methylmalonyl-CoA/ethylmalonyl-CoA epimerase: mce.
- 2-Phosphoglycolate => Glycolate. 2-Phosphoglycolate + H2O <=> Glycolate + Orthophosphate (R01334, EC 3.1.3.18). Catalysed by phosphoglycolate phosphatase: HPT29_016915, HPT29_001435, HPT29_009420.
- Glycolate + Oxygen <=> Glyoxylate + Hydrogen peroxide (R00475, EC 1.1.3.15). Catalysed by glycolate dehydrogenase FAD-linked subunit: HPT29_020200; glycolate dehydrogenase FAD-binding subunit: HPT29_020195; glycolate dehydrogenase iron-sulfur subunit: glcF (HPT29_020185).
- Hydrogen peroxide => Oxygen. 2 Hydrogen peroxide <=> Oxygen + 2 H2O (R00009, EC 1.11.1.6). Catalysed by catalase: HPT29_024295.
- Glycine => L-Serine. 5,10-Methylenetetrahydrofolate + Glycine + H2O <=> Tetrahydrofolate + L-Serine (R00945, EC 2.1.2.1). Catalysed by glycine hydroxymethyltransferase: HPT29_012570.
- Hydroxypyruvate => D-Glycerate. D-Glycerate + NAD+ <=> Hydroxypyruvate + NADH + H+ (R01388, EC 1.1.1.26, 1.1.1.29, 1.1.1.81). Catalysed by glyoxylate reductase: HPT29_000755; glycerate dehydrogenase: HPT29_022745; glyoxylate/hydroxypyruvate reductase: HPT29_005585.
- Hydroxypyruvate => D-Glycerate. D-Glycerate + NADP+ <=> Hydroxypyruvate + NADPH + H+ (R01392, EC 1.1.1.79, 1.1.1.81). Catalysed by glyoxylate/hydroxypyruvate reductase: HPT29_005585.
- Glycine => Ammonia. Glycine + Tetrahydrofolate + NAD+ <=> 5,10-Methylenetetrahydrofolate + Ammonia + CO2 + NADH + H+ (R01221, EC 1.4.1.27). Catalysed by glycine cleavage system P protein (glycine dehydrogenase) subunit 1: gcvPA (HPT29_019275); glycine cleavage system P protein (glycine dehydrogenase) subunit 2: gcvPB (HPT29_019270); dihydrolipoyl dehydrogenase: lpdA (HPT29_002370), lpdA (HPT29_004180), lpdA (HPT29_012990); glycine cleavage system T protein (aminomethyltransferase): gcvT (HPT29_019290); glycine cleavage system H protein: gcvH (HPT29_019285).
- Formate <=> CO2. Formate + NAD+ <=> H+ + CO2 + NADH (R00519, EC 1.17.1.9). Catalysed by formate dehydrogenase major subunit: HPT29_026100; formate dehydrogenase iron-sulfur subunit: fdh3B (HPT29_026095); formate dehydrogenase subunit gamma: HPT29_026090.
- Glycolaldehyde <=> Glycolate. Glycolaldehyde + NAD+ + H2O <=> Glycolate + NADH + H+ (R01333, EC 1.2.1.21). Catalysed by lactaldehyde dehydrogenase / glycolaldehyde dehydrogenase: aldA (HPT29_021220).
- Glycolate <=> Glyoxylate. Glycolate + NADP+ <=> Glyoxylate + NADPH + H+ (R00465, EC 1.1.1.79). Catalysed by glyoxylate/hydroxypyruvate reductase: HPT29_005585.
- Glycolate => Glyoxylate. Glycolate + Acceptor <=> Glyoxylate + Reduced acceptor (R00476, EC 1.1.99.14). Catalysed by glycolate dehydrogenase FAD-linked subunit: HPT29_020200; glycolate dehydrogenase FAD-binding subunit: HPT29_020195; glycolate dehydrogenase iron-sulfur subunit: glcF.
- Glycolate <=> Glyoxylate. Glycolate + NAD+ <=> Glyoxylate + NADH + H+ (R00717, EC 1.1.1.26, 1.1.1.29). Catalysed by glyoxylate reductase: HPT29_000755; glycerate dehydrogenase: HPT29_022745.
- L-Glutamate => L-Glutamine. ATP + L-Glutamate + Ammonia <=> ADP + Orthophosphate + L-Glutamine (R00253, EC 6.3.1.2). Catalysed by glutamine synthetase: glnA (HPT29_014525), HPT29_020905.
- D-Glycerate <=> 2-Hydroxy-3-oxopropanoate. D-Glycerate + NAD+ <=> 2-Hydroxy-3-oxopropanoate + NADH + H+ (R01745, EC 1.1.1.60). Catalysed by 2-hydroxy-3-oxopropionate reductase: HPT29_013520.
- D-Glycerate <=> 2-Hydroxy-3-oxopropanoate. D-Glycerate + NADP+ <=> 2-Hydroxy-3-oxopropanoate + NADPH + H+ (R01747, EC 1.1.1.60). Catalysed by 2-hydroxy-3-oxopropionate reductase: HPT29_013520.
- D-Glycerate => 2-Phospho-D-glycerate. D-Glycerate + ATP <=> 2-Phospho-D-glycerate + ADP (R08572, EC 2.7.1.165). Catalysed by glycerate 2-kinase: HPT29_006245.
- Acetate => Acetyl-CoA. ATP + Acetate + CoA <=> AMP + Diphosphate + Acetyl-CoA (R00235, EC 6.2.1.1). Catalysed by acetyl-CoA synthetase: acs (HPT29_001915), acs (HPT29_007645).
- 4-Hydroxy-2-oxoglutarate <=> Pyruvate + Glyoxylate (R00470, EC 4.1.3.42). Catalysed by 2-dehydro-3-deoxyphosphogluconate aldolase / (4S)-4-hydroxy-2-oxoglutarate aldolase: eda (HPT29_007165).
- N-Formylderivatives => Formate. N-Formyl-L-glutamate + H2O <=> Formate + L-Glutamate (R00525, EC 3.5.1.68). Catalysed by N-formylglutamate deformylase: hutG (HPT29_016590).
- N-Formylderivatives => Formate. 10-Formyltetrahydrofolate + H2O <=> Formate + Tetrahydrofolate (R00944, EC 3.5.1.10). Catalysed by formyltetrahydrofolate deformylase: purU (HPT29_021640).
- meso-Tartaric acid <=> 2-Hydroxy-3-oxosuccinate. meso-Tartaric acid + NAD+ <=> 2-Hydroxy-3-oxosuccinate + NADH + H+ (R02545, EC 1.1.1.93). Catalysed by tartrate dehydrogenase/decarboxylase / D-malate dehydrogenase: HPT29_000230, HPT29_000235.
- (R,R)-Tartaric acid <=> 2-Hydroxy-3-oxosuccinate. (R,R)-Tartaric acid + NAD+ <=> 2-Hydroxy-3-oxosuccinate + NADH + H+ (R06180, EC 1.1.1.93). Catalysed by tartrate dehydrogenase/decarboxylase / D-malate dehydrogenase: HPT29_000230, HPT29_000235.

Compounds on the reference map, across all species:
Oxygen; CO2; Ammonia; Pyruvate; Acetyl-CoA; L-Glutamate; 2-Oxoglutarate; Hydrogen peroxide; Acetate; Oxaloacetate; Glycine; Succinate; Glyoxylate; Formate; L-Glutamine; L-Serine; Succinyl-CoA; Propanoyl-CoA; Glycerone phosphate; Butanoyl-CoA; (S)-Malate; Citrate; Glycolate; Hydroxypyruvate; 3-Phospho-D-glycerate; Oxalate; D-Glycerate; Glycolaldehyde; Isocitrate; Oxalyl-CoA; Acetoacetyl-CoA; cis-Aconitate; meso-Tartaric acid; 2-Phospho-D-glycerate; (S)-Methylmalonyl-CoA; Formyl-CoA; Crotonoyl-CoA; Pentanoyl-CoA; (R,R)-Tartaric acid; Dihydroxyfumarate; 2-Phosphoglycolate; 4-Hydroxy-2-oxoglutarate; 2-Hydroxy-3-oxopropanoate; D-Ribulose 1,5-bisphosphate; (R)-Methylmalonyl-CoA; Ethylene glycol; Mesaconate; 3-Ethylmalate; 3-Oxalomalate; 3-Propylmalate; Formyl phosphate; 2-Hydroxy-3-oxoadipate; 2-Hydroxy-3-oxosuccinate; trans-2,3-Epoxysuccinate; (R)-3-Hydroxybutanoyl-CoA; L-threo-3-Methylaspartate; L-Malyl-CoA; L-erythro-3-Methylmalyl-CoA; 2-Methylfumaryl-CoA; N-Formylderivatives; (2S)-Ethylmalonyl-CoA; (2S)-Methylsuccinyl-CoA; (2R)-Ethylmalonyl-CoA; D-Ribulose 1-phosphate

The pathway described above: Glyoxylate and dicarboxylate metabolism - Microvirga terrae
KEGG pathway mtez00630
Class: Metabolism > Carbohydrate metabolism

Modules complete in this genome:
- Glyoxylate cycle (M00012)
- Propanoyl-CoA metabolism, propanoyl-CoA => succinyl-CoA (M00741)
- Glycine cleavage system (M00621)

Related pathways:
- Glycolysis / Gluconeogenesis; Citrate cycle (TCA cycle); Pentose phosphate pathway; Ascorbate and aldarate metabolism; Fatty acid degradation; Purine metabolism; Alanine, aspartate and glutamate metabolism; Glycine, serine and threonine metabolism; Pyruvate metabolism; Carbon fixation by Calvin cycle; Vitamin B6 metabolism; Nitrogen metabolism
